Organism: Oxalicibacterium solurbis. Proteins placed by automatic annotation (unreviewed entries).

Other members. Genes: acpP (GCM10011430_02940, A0A8J3ATW0)

Pathway: KDO(2)-lipid A biosynthesis (glycolipid biosynthesis) in Oxalicibacterium solurbis.
